One subsystem of AGORA2 Actinobacillus pleuropneumoniae serovar 9 str CVJ13261, a genome-scale metabolic model of Actinobacillus pleuropneumoniae serovar 9 str CVJ13261, version 2.01: 13 reactions and 12 genes.

1. ATP:2-deoxy-5-hydroxymethylcytidine-5-diphosphate phosphotransferase
   2-Deoxy-5-hydroxymethylcytidine-5-diphosphate + ATP <-> 2-Deoxy-5-hydroxymethylcytidine-5-triphosphate + ADP  (cytosol)
   Genes: ndk

2. Cytosine Deaminase, EC 3.5.4.1
   cytosine + H2O + H+ -> Ammonium + uracil  (cytosol)
   Genes: APPSER9_RS00940

3. Pyrimidine-Nucleoside Phosphorylase (Uracil), EC 2.4.2.2, 2.4.2.3
   phosphate + Uridine <-> alpha-D-Ribose 1-phosphate + uracil  (cytosol)
   Genes: udp or APPSER9_RS09755

4. dCTP aminohydrolase (dUMP-forming)
   dCTP + 2 H2O -> dUMP + Ammonium + Diphosphate  (cytosol)
   Genes: cdd or APPSER9_RS07240

5. 5-Nucleotidase (dUMP), EC 3.1.3.5, 3.1.3.89
   dUMP + H2O -> Deoxyuridine + phosphate  (cytosol)
   Genes: (APPSER9_RS04010 or APPSER9_RS09270) or APPSER9_RS10195

6. DUTP Diphosphatase, EC 3.6.1.-, 3.6.1.23, 3.6.1.9
   dUTP + H2O -> dUMP + H+ + Diphosphate  (cytosol)
   Genes: dut or APPSER9_RS10390

7. 5-Methylcytosine aminohydrolase, EC 3.5.4.1
   5-Methylcytosine + H2O + H+ -> Ammonium + Thymine  (cytosol)
   Genes: APPSER9_RS00940

8. 5-Nucleotidase (UMP), EC 3.1.3.5
   H2O + UMP -> phosphate + Uridine  (cytosol)
   Genes: APPSER9_RS09270 or APPSER9_RS04010

9. 5-Nucleotidase (dCMP), EC 3.1.3.5, 3.1.3.89
   dCMP + H2O -> Deoxycytidine + phosphate  (cytosol)
   Genes: APPSER9_RS04010 or APPSER9_RS09270

10. Deoxycytidine Deaminase, EC 3.5.4.5
   Deoxycytidine + H2O + H+ -> Deoxyuridine + Ammonium  (cytosol)
   Genes: (cdd or APPSER9_RS07240) or APPSER9_RS04700

11. 5-Nucleotidase (CMP), EC 3.1.3.5, 3.1.3.91
   CMP + H2O -> Cytidine + phosphate  (cytosol)
   Genes: APPSER9_RS04010 or APPSER9_RS09270

12. Cytidine Deaminase, EC 3.5.4.5
   Cytidine + H2O + H+ -> Ammonium + Uridine  (cytosol)
   Genes: (cdd or APPSER9_RS07240) or APPSER9_RS04700

13. 5-Nucleotidase (dTMP), EC 3.1.3.35, 3.1.3.5, 3.1.3.89
   dTMP + H2O -> phosphate + Thymidine  (cytosol)
   Genes: APPSER9_RS09270 or APPSER9_RS04010

Subsystem: Pyrimidine catabolism